O-Antigen repeat unit biosynthesis - Bacillus aerius
KEGG pathway baei00542
Organism: Bacillus aerius (Prokaryotes > Bacteria > Bacilli > Bacillus)
Derived from the reference map by orthology, which does not show that the pathway is active here.
Class: Metabolism > Glycan biosynthesis and metabolism

Genes
RE735_03115: MraY family glycosyltransferase [K02851; EC 2.7.8.33, 2.7.8.35]
